7-cyano-7-deazaguanine biosynthesis in Shewanella atlantica

Class: Purine metabolism. Proteins placed by automatic annotation (unreviewed entries).

Member: 6-carboxytetrahydropterin synthase (EC 4.1.2.50). Genes: EKG39_22015 (A0A431VSY5)
  7,8-dihydroneopterin 3'-triphosphate + H2O = 6-carboxy-5,6,7,8-tetrahydropterin + triphosphate + acetaldehyde + 2 H(+) [RHEA:27966]
Member: 7-carboxy-7-deazaguanine synthase (EC 4.3.99.3). Genes: queE (EKG39_08270, A0A431WEF1)
  6-carboxy-5,6,7,8-tetrahydropterin + H(+) = 7-carboxy-7-carbaguanine + NH4(+) [RHEA:27974]
Member: 7-cyano-7-deazaguanine synthase (EC 6.3.4.20). Genes: queC (EKG39_08275, A0A431WDR5)
  7-carboxy-7-carbaguanine + NH4(+) + 2 ATP = 7-cyano-7-carbaguanine + 2 AMP + 2 diphosphate + 2 H(+) [RHEA:27982]
